A KEGG organism pathway
Organism: Bucephala clangula (common goldeneye) (Eukaryotes > Animals > Birds > Anseriformes)
Projected from a reference pathway through KEGG orthologs, so not all of it need apply to this organism.
Only part of this genome's gene assignments is listed here.

Interactions and regulation (reference wiring, genes placed by orthology):
* SEC13/SEC31A/SEC31B binds SEC23A group (SEC23A, SEC23B, SEC24B, SEC24C, SEC24A, LOC308442862) and SAR1A/SAR1B.
* ERO1A activates P4HB group (P4HB, PDIA4, PDIA6, ERP29, TXNDC5).
* BCAP31 binds the complex of SSR1 + SEC61A2/SEC61A1/SEC61B.
* SVIP inhibits UBXN4/NSFL1C.
* SVIP binds VCP.
* UBXN4/NSFL1C binds VCP.
* EIF2AK3 phosphorylates EIF2S1.
* EIF2AK3 activates NFE2L2.
* EIF2S1 activates ATF4.
* ATF4 activates DDIT3/LOC308453986.
* DDIT3/LOC308453986 inhibits BCL2.
* NFE2L2 activates DDIT3/LOC308453986.
* WFS1 inhibits ATF6.
* ATF6 activates DDIT3/LOC308453986.
* ERN2/ERN1 activates TRAF2 and XBP1.
* TRAF2 activates MAP3K5.
* XBP1 activates DDIT3/LOC308453986.
* BCL2 inhibits BAK1.
* BAK1 activates CAPN1/CAPN11/LOC308453621.

Genes:
* OST4 (308456882): dolichyl-diphosphooligosaccharide---protein glycosyltransferase subunit 4 [K00730]
* MOGS (308442667): mannosyl-oligosaccharide glucosidase [K01228; EC 3.2.1.106]
* CAPN1 (308454852): calpain-1 [K01367; EC 3.4.22.52]
* CAPN11 (308456975): calpain-1 [K01367; EC 3.4.22.52]
* BCL2 (308440833): apoptosis regulator Bcl-2 [K02161]
* SKP1 (308449469): S-phase kinase-associated protein 1 [K03094]
* TRAF2 (308451263): TNF receptor-associated factor 2 [K03173; EC 2.3.2.27]
* EIF2S1 (308444860): translation initiation factor 2 subunit 1 [K03237]
* HSPA8 (308452180): heat shock 70kDa protein 1/6/8 [K03283]
* CUL1 (308443569): cullin 1 [K03347]
* LOC308453621 (308453621): calpain-2 [K03853; EC 3.4.22.53]
* RBX1 (308442188): E3 ubiquitin-protein ligase RBX1 [K03868; EC 2.3.2.32]
* ATF4 (308441579): cyclic AMP-dependent transcription factor ATF-4 [K04374]
* MAP3K5 (308452619): mitogen-activated protein kinase kinase kinase 5 [K04426; EC 2.7.11.25]
* MAPK10 (308442578): mitogen-activated protein kinase 8/9/10 (c-Jun N-terminal kinase) [K04440; EC 2.7.11.24]
* MAPK8 (308446074): mitogen-activated protein kinase 8/9/10 (c-Jun N-terminal kinase) [K04440; EC 2.7.11.24]
* MAPK9 (308449251): mitogen-activated protein kinase 8/9/10 (c-Jun N-terminal kinase) [K04440; EC 2.7.11.24]
* DDIT3 (308453984): DNA damage-inducible transcript 3 [K04452]
* LOC308453986 (308453986): DNA damage-inducible transcript 3 [K04452]
* UBQLN4 (308454267): ubiquilin [K04523]
* UBQLN1 (308455355): ubiquilin [K04523]
* UBE2J2 (308451997): ubiquitin-conjugating enzyme E2 J2 [K04554; EC 2.3.2.23]
* NFE2L2 (308445729): nuclear factor erythroid 2-related factor 2 [K05638]
* UBE2D3 (308443247): ubiquitin-conjugating enzyme E2 D [K06689; EC 2.3.2.23]
* UBE2D1 (308446273): ubiquitin-conjugating enzyme E2 D [K06689; EC 2.3.2.23]
* UBE2D2 (308449449): ubiquitin-conjugating enzyme E2 D [K06689; EC 2.3.2.23]
* STT3B (308443580): dolichyl-diphosphooligosaccharide---protein glycosyltransferase [K07151; EC 2.4.99.18]
* STT3A (308452234): dolichyl-diphosphooligosaccharide---protein glycosyltransferase [K07151; EC 2.4.99.18]
* MBTPS2 (308451129): S2P endopeptidase [K07765; EC 3.4.24.85]
* SAR1A (308445913): GTP-binding protein SAR1 [K07953; EC 3.6.5.-]
* SAR1B (308449446): GTP-binding protein SAR1 [K07953; EC 3.6.5.-]
* PDIA3 (308448020): protein disulfide-isomerase A3 [K08056; EC 5.3.4.1]
* CALR3 (308453520): calreticulin [K08057]
* CALR (308454762): calreticulin [K08057]
* MBTPS1 (308448408): membrane-bound transcription factor site-1 protease [K08653; EC 3.4.21.112]
* ERN2 (308449759): serine/threonine-protein kinase/endoribonuclease IRE1 [K08852; EC 2.7.11.1, 3.1.26.-]
* ERN1 (308450973): serine/threonine-protein kinase/endoribonuclease IRE1 [K08852; EC 2.7.11.1, 3.1.26.-]
* EIF2AK3 (308443232): eukaryotic translation initiation factor 2-alpha kinase 3 [K08860; EC 2.7.11.1]
* XBP1 (308450657): X box-binding protein 1 [K09027]
* ATF6 (308446575): cyclic AMP-dependent transcription factor ATF-6 alpha [K09054]
* SEC61B (308441020): protein transport protein SEC61 subunit beta [K09481]
* HSP90B1 (308442371): heat shock protein 90kDa beta [K09487]
* HSPA5 (308451211): endoplasmic reticulum chaperone BiP [K09490; EC 5.6.1.10]
* DNAJA1 (308455306): DnaJ homolog subfamily A member 1 [K09502]
* DNAJA2 (308448588): DnaJ homolog subfamily A member 2 [K09503]
* DNAJB1 (308454723): DnaJ homolog subfamily B member 1 [K09507]
* DNAJB11 (308447005): DnaJ homolog subfamily B member 11 [K09517]
* DNAJC3 (308445508): DnaJ homolog subfamily C member 3 [K09523]
* DNAJC5B (308441095): DnaJ homolog subfamily C member 5 [K09525]
* DNAJC5 (308450101): DnaJ homolog subfamily C member 5 [K09525]
* DNAJC5G (308453910): DnaJ homolog subfamily C member 5 [K09525]
* DNAJC10 (308445533): DnaJ homolog subfamily C member 10 [K09530; EC 1.8.4.-]
* SEC63 (308453588): translocation protein SEC63 [K09540]
* CRYAB (308452179): crystallin, alpha B [K09542]
* BAG1 (308441421): BCL2-associated athanogene 1 [K09555]
* BAG2 (308456781): BCL2-associated athanogene 2 [K09556]
* STUB1 (308449533): STIP1 homology and U-box containing protein 1 [K09561; EC 2.3.2.27]
* P4HB (308450920): protein disulfide-isomerase A1 [K09580; EC 5.3.4.1]
* PDIA4 (308444040): protein disulfide-isomerase A4 [K09582; EC 5.3.4.1]
* PDIA6 (308454423): protein disulfide-isomerase A6 [K09584; EC 5.3.4.1]
* ERP29 (308450517): endoplasmic reticulum protein 29 [K09586]
* EDEM1 (308447697): ER degradation enhancer, mannosidase alpha-like 1 [K10084]
* LOC308450240 (308450240): ER degradation enhancer, mannosidase alpha-like 2 [K10085]
* EDEM3 (308446873): ER degradation enhancer, mannosidase alpha-like 3 [K10086]
* LOC308451956 (308451956): F-box protein 6 [K10100]
* SYVN1 (308454855): E3 ubiquitin-protein ligase synoviolin [K10601; EC 2.3.2.27]
* AMFR (308448440): E3 ubiquitin-protein ligase AMFR [K10636; EC 2.3.2.36]
* RAD23A (308454783): UV excision repair protein RAD23 [K10839]
* RAD23B (308455553): UV excision repair protein RAD23 [K10839]
* ERO1A (308444808): ERO1-like protein alpha [K10950; EC 1.8.4.-]
* SEC61A2 (308442031): protein transport protein SEC61 subunit alpha [K10956]
* SEC61A1 (308447673): protein transport protein SEC61 subunit alpha [K10956]
* UGGT2 (308447074): UDP-glucose:glycoprotein glucosyltransferase [K11718; EC 2.4.1.-]
* UGGT1 (308447223): UDP-glucose:glycoprotein glucosyltransferase [K11718; EC 2.4.1.-]
* ATXN3 (308444736): ataxin-3 [K11863; EC 3.4.22.-]
* SEC62 (308447219): translocation protein SEC62 [K12275]
* RPN1 (308447700): dolichyl-diphosphooligosaccharide---protein glycosyltransferase subunit 1 (ribophorin I) [K12666]
* RPN2 (308450130): dolichyl-diphosphooligosaccharide---protein glycosyltransferase subunit 2 (ribophorin II) [K12667]
* DDOST (308452065): dolichyl-diphosphooligosaccharide---protein glycosyltransferase subunit DDOST/WBP1 [K12670]
* SSR1 (308440822): translocon-associated protein subunit alpha [K13249]
* VCP (308455248): transitional endoplasmic reticulum ATPase [K13525]
* TXNDC5 (308440754): thioredoxin domain-containing protein 5 [K13984; EC 5.3.4.1]
* LOC308450383 (308450383): Derlin-2/3 [K13989]
* DERL2 (308451584): Derlin-2/3 [K13989]
* RRBP1 (308453175): ribosome-binding protein 1 [K14000]
* SEC13 (308447805): protein transport protein SEC13 [K14004]
* SEC31A (308442989): protein transport protein SEC31 [K14005]
* SEC31B (308446011): protein transport protein SEC31 [K14005]
* SEC23A (308444290): protein transport protein SEC23 [K14006]
* SEC23B (308457043): protein transport protein SEC23 [K14006]
* LOC308442862 (308442862): protein transport protein SEC24 [K14007]
* SEC24B (308443379): protein transport protein SEC24 [K14007]
* SEC24C (308445866): protein transport protein SEC24 [K14007]
* SEC24A (308449417): protein transport protein SEC24 [K14007]
* ERLEC1 (308452868): endoplasmic reticulum lectin 1 [K14008]
* BCAP31 (308456648): B-cell receptor-associated protein 31 [K14009]
* TRAM1 (308441448): translocating chain-associated membrane protein 1 [K14010]
* LOC308450315 (308450315): translocating chain-associated membrane protein 1 [K14010]
* NSFL1C (308450006): UBX domain-containing protein 1 [K14012]
* SVIP (308444383): small VCP/p97-interacting protein [K14014]
* UFD1 (308450554): ubiquitin fusion degradation protein 1 [K14016]
* WFS1 (308442835): wolfamin [K14020]
* BAK1 (308452720): Bcl-2 homologous antagonist/killer [K14021]
* SELENOS (308447882): selenoprotein S [K14025]
* SEL1L (308444341): SEL1 protein [K14026]
* HERPUD1 (308448656): homocysteine-responsive endoplasmic reticulum-resident ubiquitin-like domain member 1 protein [K14027]
* TUSC3 (308442918): dolichyl-diphosphooligosaccharide---protein glycosyltransferase subunit MAGT1/TUSC3 [K19478]
* MAGT1 (308449027): dolichyl-diphosphooligosaccharide---protein glycosyltransferase subunit MAGT1/TUSC3 [K19478]
* UBXN4 (308445716): UBX domain-containing protein 1/4 [K24348]
* TMEM258 (308444804): transmembrane protein 258 [K26502]
* KRTCAP2 (308454410): dolichyl-diphosphooligosaccharide--protein glycosyltransferase subunit KCP2 [K28202]

This pathway is Protein processing in endoplasmic reticulum - Bucephala clangula (common goldeneye).
KEGG pathway bcla04141
Class: Genetic Information Processing > Folding, sorting and degradation

The endoplasmic reticulum (ER) is a subcellular organelle where proteins are folded with the help of lumenal chaperones. Newly synthesized peptides enter the ER via the sec61 pore and are glycosylated. Correctly folded proteins are packaged into transport vesicles that shuttle them to the Golgi complex. Misfolded proteins are retained within the ER lumen in complex with molecular chaperones. Proteins that are terminally misfolded bind to BiP and are directed toward degradation through the proteasome in a process called ER-associated degradation (ERAD). Accumulation of misfolded proteins in the ER causes ER stress and activates a signaling pathway called the unfolded protein response (UPR). In certain severe situations, however, the protective mechanisms activated by the UPR are not sufficient to restore normal ER function and cells die by apoptosis.
